A KEGG organism pathway
Organism: Bombus impatiens (common eastern bumble bee) (Eukaryotes > Animals > Insects > Hymenoptera)
Projected from a reference pathway through KEGG orthologs, so not all of it need apply to this organism.

[Reactions]
- [Protein]-L-serine + UDP-N-acetyl-D-galactosamine => Tn antigen. UDP-N-acetyl-D-galactosamine + [Protein]-L-serine <=> UDP + Tn antigen (R05907, EC 2.4.1.41). Catalysed by polypeptide N-acetylgalactosaminyltransferase: Pgant7 (100744196), 100744848, 100745986, Pgant5 (100746443), Pgant9 (100748507), Pgant35A (100749865), Pgant2 (100750116).
- Tn antigen => Thomsen-Friedenreich antigen. UDP-D-galactose + Tn antigen <=> UDP + Thomsen-Friedenreich antigen (R05908, EC 2.4.1.122). Catalysed by glycoprotein-N-acetylgalactosamine 3-beta-galactosyltransferase: C1GalTA (100742738), 100749469.

Name of this pathway: Mucin type O-glycan biosynthesis - Bombus impatiens (common eastern bumble bee)
KEGG pathway bim00512
Class: Metabolism > Glycan biosynthesis and metabolism
